Phosphatidylcholine biosynthesis in Oryza glumipatula

Class: Phospholipid metabolism. Proteins placed by automatic annotation (unreviewed entries).

Member: phosphatidyl-N-methylethanolamine N-methyltransferase (EC 2.1.1.71). Genes: OGLUM02G24190 (A0A0D9YUV2)
  a 1,2-diacyl-sn-glycero-3-phospho-N,N-dimethylethanolamine + S-adenosyl-L-methionine = a 1,2-diacyl-sn-glycero-3-phosphocholine + S-adenosyl-L-homocysteine + H(+) [RHEA:32739]
  a 1,2-diacyl-sn-glycero-3-phospho-N-methylethanolamine + S-adenosyl-L-methionine = a 1,2-diacyl-sn-glycero-3-phospho-N,N-dimethylethanolamine + S-adenosyl-L-homocysteine + H(+) [RHEA:32735]
